Sulfur metabolism - Roseovarius rhodophyticola
KEGG pathway rrl00920
Organism: Roseovarius rhodophyticola (Prokaryotes > Bacteria > Alphaproteobacteria > Roseovarius)
Genes are placed on KEGG's reference pathway by orthology. The organism may not use every step.
Only part of this genome's gene assignments is listed here.
Class: Metabolism > Energy metabolism

## Reactions
3-(Methylthio)propanoate => 3-(Methylthio)propanoyl-CoA. ATP + 3-(Methylthio)propanoate + CoA <=> AMP + Diphosphate + 3-(Methylthio)propanoyl-CoA (R10820, EC 6.2.1.44). Catalysed by 3-(methylthio)propionyl---CoA ligase: RZS32_004725, RZS32_012560.
L-Serine => O-Acetyl-L-serine. L-Serine + Acetyl-CoA <=> O-Acetyl-L-serine + CoA (R00586, EC 2.3.1.30). Catalysed by serine O-acetyltransferase: cysE (RZS32_000105).
Thiosulfate => Sulfate. Thiosulfate + 5 H2O + 8 Ferricytochrome c <=> 2 Sulfate + 8 Ferrocytochrome c + 10 H+ (R10151). Catalysed by L-cysteine S-thiosulfotransferase: soxA (RZS32_013630); L-cysteine S-thiosulfotransferase: soxX (RZS32_013615); sulfane dehydrogenase subunit SoxC: soxC (RZS32_013640); sulfur-oxidizing protein SoxY: soxY (RZS32_013620); sulfur-oxidizing protein SoxZ: soxZ (RZS32_013625); S-disulfanyl-L-cysteine oxidoreductase SoxD: RZS32_013645.
S,S-Dimethyl-beta-propiothetin <=> Dimethyl sulfide + Acrylic acid (R02574, EC 4.4.1.3). Catalysed by dimethylpropiothetin dethiomethylase: RZS32_001560; dimethylpropiothetin dethiomethylase: dddP (RZS32_010375).
3'-Phosphoadenylyl sulfate => Adenylyl sulfate. 3'-Phosphoadenylyl sulfate + H2O <=> Adenylyl sulfate + Orthophosphate (R00508, EC 3.1.3.7). Catalysed by 3'(2'), 5'-bisphosphate nucleotidase: cysQ (RZS32_008105).
O-Succinyl-L-homoserine + Hydrogen sulfide => Succinate + L-Homocysteine. O-Succinyl-L-homoserine + Hydrogen sulfide <=> L-Homocysteine + Succinate (R01288, EC 2.5.1.-). Catalysed by O-succinylhomoserine sulfhydrylase: metZ (RZS32_000960).
Methanethiol => Dimethyl sulfide. S-Adenosyl-L-methionine + Methanethiol <=> S-Adenosyl-L-homocysteine + Dimethyl sulfide (R11546, EC 2.1.1.334). Catalysed by methanethiol S-methyltransferase: RZS32_017375.
Thiosulfate => Sulfite. Thiosulfate + Cyanide ion <=> Sulfite + Thiocyanate (R01931, EC 2.8.1.1). Catalysed by thiosulfate/3-mercaptopyruvate sulfurtransferase: sseA (RZS32_007045).
L-Homoserine => O-Succinyl-L-homoserine. Succinyl-CoA + L-Homoserine <=> CoA + O-Succinyl-L-homoserine (R01777, EC 2.3.1.46). Catalysed by homoserine O-succinyltransferase/O-acetyltransferase: metA (RZS32_016340).

## Modules complete in this genome
Cysteine biosynthesis, serine => cysteine (M00021)
Sulfur oxidation, SOX system, thiosulfate => sulfate (M00595)
